A KEGG organism pathway
Organism: Paenibacillus baekrokdamisoli (Prokaryotes > Bacteria > Bacilli > Paenibacillus)
The steps and any description are KEGG's general ones. This genome's genes are matched to them by orthology.

Reactions
* Glutathione => Glutathione disulfide. Hydrogen peroxide + 2 Glutathione <=> Glutathione disulfide + 2 H2O (R00274, EC 1.11.1.9). Catalysed by glutathione peroxidase: Back11_16520, gpo (Back11_41740), bsaA (Back11_50920).
* Cys-Gly => Glycine + L-Cysteine. Cys-Gly + H2O <=> L-Cysteine + Glycine (R00899, EC 3.4.11.1, 3.4.13.-). Catalysed by leucyl aminopeptidase: pepA_1 (Back11_51250), pepA_2 (Back11_51690), pepA_3 (Back11_61860); dipeptidase D: Back11_54990.
* R-S-Cysteinylglycine => S-Substituted L-cysteine + Glycine. R-S-Cysteinylglycine + H2O <=> S-Substituted L-cysteine + Glycine (R04951, EC 3.4.11.1, 3.4.13.-). Catalysed by leucyl aminopeptidase: pepA_1, pepA_2, pepA_3; dipeptidase D: Back11_54990.
* NADP+ => NADPH. Isocitrate + NADP+ <=> 2-Oxoglutarate + CO2 + NADPH + H+ (R00267, EC 1.1.1.42). Catalysed by isocitrate dehydrogenase: icd (Back11_28200).
* NADP+ => NADPH. 6-Phospho-D-gluconate + NADP+ <=> D-Ribulose 5-phosphate + CO2 + NADPH + H+ (R01528, EC 1.1.1.44). Catalysed by 6-phosphogluconate dehydrogenase: gndA_1 (Back11_09420), gndA_2 (Back11_15590).
* NADP+ => NADPH. beta-D-Glucose 6-phosphate + NADP+ <=> D-Glucono-1,5-lactone 6-phosphate + NADPH + H+ (R02736, EC 1.1.1.363, 1.1.1.49). Catalysed by glucose-6-phosphate 1-dehydrogenase: zwf_1 (Back11_15560), zwf_2 (Back11_60650).
* Putrescine => Spermidine. S-Adenosylmethioninamine + Putrescine <=> 5'-Methylthioadenosine + Spermidine (R01920, EC 2.5.1.16). Catalysed by spermidine synthase: Back11_13590, speE (Back11_45190).
* Cadaverine => Aminopropylcadaverine. S-Adenosylmethioninamine + Cadaverine <=> 5'-Methylthioadenosine + Aminopropylcadaverine (R08359, EC 2.5.1.16). Catalysed by spermidine synthase: Back11_13590, speE.

Name of this pathway: Glutathione metabolism - Paenibacillus baekrokdamisoli
KEGG pathway pbk00480
Class: Metabolism > Metabolism of other amino acids
